Hydrogen sulfide biosynthesis in Dokdonella fugitiva

Class: Sulfur metabolism. Proteins placed by automatic annotation (unreviewed entries).

Sub-pathway: sulfite from sulfate
Step 1 of 3: sulfate adenylyltransferase (EC 2.7.7.4). Genes: cysD (EV148_1067, A0A4R2IBG3), cysD (FHW12_003323, A0A839EWR0)
  sulfate + ATP + H(+) = adenosine 5'-phosphosulfate + diphosphate [RHEA:18133]
Step 1 of 3: sulfate adenylyltransferase (EC 2.7.7.4); adenylyl-sulfate kinase (EC 2.7.1.25). Genes: cysC (EV148_1068, A0A4R2I7I1), cysC (FHW12_003322, A0A839F3C2)
  sulfate + ATP + H(+) = adenosine 5'-phosphosulfate + diphosphate [RHEA:18133]
  adenosine 5'-phosphosulfate + ATP = 3'-phosphoadenylyl sulfate + ADP + H(+) [RHEA:24152]
Step 3 of 3: phosphoadenylyl-sulfate reductase (thioredoxin) (EC 1.8.4.8). Genes: cysH (EV148_101258, A0A4R2IDY8), cysH (FHW12_002821, A0A839F4Y3)
  [thioredoxin]-disulfide + sulfite + adenosine 3',5'-bisphosphate + 2 H(+) = [thioredoxin]-dithiol + 3'-phosphoadenylyl sulfate [RHEA:11724]

Sub-pathway: hydrogen sulfide from sulfite (NADPH route)
Step 1 of 1: assimilatory sulfite reductase (NADPH) (EC 1.8.1.2). Genes: EV148_101256 (A0A4R2IG88), cysI (EV148_101257, A0A4V2S339), cysI (FHW12_002820, A0A839EVI7), FHW12_002819 (A0A839F1X0)
  hydrogen sulfide + 3 NADP(+) + 3 H2O = sulfite + 3 NADPH + 4 H(+) [RHEA:13801]
